Galactose metabolism in Lactobacillus kitasatonis
Subsystem of Lactobacillus_kitasatonis_MAG_01_testmultiplegenomes (TheMEMOLab/SalmonMicrobialGenomeAtlas_SMGA), a genome-scale metabolic model of Lactobacillus kitasatonis. It holds 13 reactions and 15 genes.
The model file names no subsystems; reactions are grouped by the subsystem or pathway that their identifiers have in BiGG, VMH, KEGG or MetaCyc, so a group may be only a fragment of its pathway.

1. UDP glucose 4 epimerase (R_rxn00214), EC 5.1.3.2
   UDPglucose <=> UDPgalactose  (cytosol)
   Genes: Lactobacillus_kitasatonis_MAG_01__testmultiplegenomes.RAST.CDS.1231

2. UDP glucose alpha D galactose 1 phosphate uridylyltransferase (R_rxn00701), EC 2.7.7.12
   UDPglucose + Alpha-D-Galactose 1-phosphate <=> D-Glucose 1-phosphate + UDPgalactose  (cytosol)
   Genes: Lactobacillus_kitasatonis_MAG_01__testmultiplegenomes.RAST.CDS.2171 or Lactobacillus_kitasatonis_MAG_01__testmultiplegenomes.RAST.CDS.1242

3. R03634 (R_rxn02596), EC 3.2.1.22
   H2O + Stachyose => D-Galactose + Raffinose  (cytosol)
   Genes: Lactobacillus_kitasatonis_MAG_01__testmultiplegenomes.RAST.CDS.855

4. ATP D galactose 1 phosphotransferase (R_rxn00808), EC 2.7.1.6
   ATP + D-Galactose => H+ + ADP + Alpha-D-Galactose 1-phosphate  (cytosol)
   Genes: Lactobacillus_kitasatonis_MAG_01__testmultiplegenomes.RAST.CDS.1241

5. UTP alpha D galactose 1 phosphate uridylyltransferase (R_rxn00355), EC 2.7.7.10
   UTP + Alpha-D-Galactose 1-phosphate => Diphosphate + UDPgalactose  (cytosol)
   Genes: Lactobacillus_kitasatonis_MAG_01__testmultiplegenomes.RAST.CDS.2171 or Lactobacillus_kitasatonis_MAG_01__testmultiplegenomes.RAST.CDS.1242

6. melibiose galactohydrolase (R_rxn00817), EC 3.2.1.22
   H2O + Melibiose <=> D-Glucose + D-Galactose  (cytosol)
   Genes: Lactobacillus_kitasatonis_MAG_01__testmultiplegenomes.RAST.CDS.855

7. Raffinose galactohydrolase (R_rxn00818), EC 3.2.1.22
   H2O + Raffinose => Sucrose + D-Galactose  (cytosol)
   Genes: Lactobacillus_kitasatonis_MAG_01__testmultiplegenomes.RAST.CDS.855

8. sucrose glucohydrolase (R_rxn00575), EC 3.2.1.10, 3.2.1.20, 3.2.1.48
   H2O + Sucrose => D-Glucose + D-Fructose  (cytosol)
   Genes: Lactobacillus_kitasatonis_MAG_01__testmultiplegenomes.RAST.CDS.1138

9. N acetyl D galactosamine 6 phosphate amidohydrolase (R_rxn03504), EC 3.5.1.25
   H2O + N Acetyl D galactosamine 6 phosphate C8H16NO9P <=> Acetate + D Galactosamine 6 phosphate C6H14NO8P  (cytosol)
   Genes: Lactobacillus_kitasatonis_MAG_01__testmultiplegenomes.RAST.CDS.1585

10. R05549 (R_rxn03838), EC 3.2.1.22
   H2O + Mannotriose (beta-1,4) => D-Galactose + Melibiose  (cytosol)
   Genes: Lactobacillus_kitasatonis_MAG_01__testmultiplegenomes.RAST.CDS.855

11. Protein Npai phosphohistidine sugar Npai phosphotransferase (R_rxn06934), EC 2.7.1.69
   nprsphis + Galactitol <=> Galactitol 1-phosphate + phis  (cytosol)
   Genes: Lactobacillus_kitasatonis_MAG_01__testmultiplegenomes.RAST.CDS.1172 or Lactobacillus_kitasatonis_MAG_01__testmultiplegenomes.RAST.CDS.1171 or Lactobacillus_kitasatonis_MAG_01__testmultiplegenomes.RAST.CDS.1173 or (Lactobacillus_kitasatonis_MAG_01__testmultiplegenomes.RAST.CDS.649 or Lactobacillus_kitasatonis_MAG_01__testmultiplegenomes.RAST.CDS.1043)

12. Galactitol 1 phosphate NAD oxidoreductase (R_rxn03856), EC 1.1.1.-, 1.1.1.251
   NAD+ + Galactitol 1-phosphate <=> H+ + NADH + D-Tagatose 6-phosphate  (cytosol)
   Genes: Lactobacillus_kitasatonis_MAG_01__testmultiplegenomes.RAST.CDS.1175 or Lactobacillus_kitasatonis_MAG_01__testmultiplegenomes.RAST.CDS.1174

13. ATP D tagatose 6 phosphate 1 phosphotransferase (R_rxn02314), EC 2.7.1.11, 2.7.1.144, 2.7.1.56
   ATP + D-Tagatose 6-phosphate <=> H+ + ADP + D-Tagatose 1,6-biphosphate  (cytosol)
   Genes: Lactobacillus_kitasatonis_MAG_01__testmultiplegenomes.RAST.CDS.1708

Genes: Lactobacillus_kitasatonis_MAG_01__testmultiplegenomes.RAST.CDS.1231, Lactobacillus_kitasatonis_MAG_01__testmultiplegenomes.RAST.CDS.2171, Lactobacillus_kitasatonis_MAG_01__testmultiplegenomes.RAST.CDS.1242, Lactobacillus_kitasatonis_MAG_01__testmultiplegenomes.RAST.CDS.1138, Lactobacillus_kitasatonis_MAG_01__testmultiplegenomes.RAST.CDS.1241, Lactobacillus_kitasatonis_MAG_01__testmultiplegenomes.RAST.CDS.855, Lactobacillus_kitasatonis_MAG_01__testmultiplegenomes.RAST.CDS.1708, Lactobacillus_kitasatonis_MAG_01__testmultiplegenomes.RAST.CDS.1585, Lactobacillus_kitasatonis_MAG_01__testmultiplegenomes.RAST.CDS.1175, Lactobacillus_kitasatonis_MAG_01__testmultiplegenomes.RAST.CDS.1174, Lactobacillus_kitasatonis_MAG_01__testmultiplegenomes.RAST.CDS.1172, Lactobacillus_kitasatonis_MAG_01__testmultiplegenomes.RAST.CDS.1171, Lactobacillus_kitasatonis_MAG_01__testmultiplegenomes.RAST.CDS.1173, Lactobacillus_kitasatonis_MAG_01__testmultiplegenomes.RAST.CDS.649, Lactobacillus_kitasatonis_MAG_01__testmultiplegenomes.RAST.CDS.1043